Galactose metabolism in Paracoccus isoporae

Class: Carbohydrate metabolism. Proteins placed by automatic annotation (unreviewed entries).

Member: UDP-glucose 4-epimerase (EC 5.1.3.2). Genes: SAMN05421538_103162 (A0A1G6Z7J5)
  UDP-alpha-D-glucose = UDP-alpha-D-galactose [RHEA:22168]
